One subsystem of EMBL GEMs Tamlana agarivorans JW 26, a genome-scale metabolic model of Tamlana agarivorans JW 26: 9 reactions and 6 genes.
The model file names no subsystems; reactions are grouped by the subsystem or pathway that their identifiers have in BiGG, VMH, KEGG or MetaCyc, so a group may be only a fragment of its pathway.

- H2O + Two linked disacharide pentapeptide and tripeptide murein units (uncrosslinked, middle of chain) -> D-Alanine + Two linked disacharide tetrapeptide and tripeptide murein units (uncrosslinked, middle of chain) in the periplasm. Murein D,D-carboxypeptidase (murein5p3p) (periplasm) (EC 3.4.16.4), no gene assigned.
- 2 Undecaprenyl-diphospho-N-acetylmuramoyl-(N-acetylglucosamine)-L-ala-D-glu-meso-2,6-diaminopimeloyl-D-ala-D-ala [cytosol] -> 2 H+ [cytosol] + 2 Undecaprenyl diphosphate [cytosol] + Two linked disacharide pentapeptide murein units (uncrosslinked, middle of chain) [periplasm]. Murein polymerizing transglycosylase, encoded by WP_067144914.1 or WP_067145419.1 or WP_067145917.1 or WP_067146772.1 or WP_084399683.1.
- Two linked disacharide pentapeptide murein units (uncrosslinked, middle of chain) -> D-Alanine + Two disacharide linked murein units, pentapeptide crosslinked tetrapeptide (A2pm->D-ala) (middle of chain) in the periplasm. Murein crosslinking transpeptidase 1A:(A2pm->D-ala) (periplasm), encoded by WP_067144653.1 or WP_067144914.1.
- H2O + Two disacharide linked murein units, pentapeptide crosslinked tetrapeptide (A2pm->D-ala) (middle of chain) -> D-Alanine + Two disacharide linked murein units, tetrapeptide corsslinked tetrapeptide (A2pm->D-ala) (middle of chain) in the periplasm. Murein D,D-carboxypeptidase (murein5px4p) (periplasm) (EC 3.4.16.4), no gene assigned.
- Two linked disacharide pentapeptide murein units (uncrosslinked, middle of chain) -> D-Alanyl-D-alanine + Two disacharide linked murein units, pentapeptide corsslinked tripeptide (A2pm->A2pm) (middle of chain) in the periplasm. Murein crosslinking transpeptidase 1B:(A2pm->A2pm) (periplasm), encoded by WP_067144653.1 or WP_067144914.1.
- H2O + Two disacharide linked murein units, pentapeptide corsslinked tripeptide (A2pm->A2pm) (middle of chain) -> D-Alanyl-D-alanine + Two disacharide linked murein units, tripeptide crosslinked tripeptide (A2pm->A2pm) (middle of chain) in the periplasm. Murein L,D-carboxypeptidase (murein5px3p) (periplasm) (EC 3.4.17.13), no gene assigned.
- Undecaprenyl-diphospho-N-acetylmuramoyl-(N-acetylglucosamine)-L-ala-D-glu-meso-2,6-diaminopimeloyl-D-ala-D-ala [cytosol] + Two linked disacharide pentapeptide murein units (uncrosslinked, middle of chain) [periplasm] -> H+ [cytosol] + Undecaprenyl diphosphate [cytosol] + Three linked disacharide pentapeptide murein units (uncrosslinked, middle of chain) [periplasm]. Murein polymerizing transglycosylase 2 (three linked units), encoded by WP_067144914.1 or WP_067145419.1 or WP_067145917.1.
- Three linked disacharide pentapeptide murein units (uncrosslinked, middle of chain) -> 2 D-Alanine + Three disacharide linked murein units (pentapeptide crosslinked tetrapeptide (A2pm->D-ala) tetrapeptide corsslinked tetrapeptide (A2pm->D-ala)) (middle of chain) in the periplasm. Murein crosslinking transpeptidase 1A:(A2pm->D-ala) (periplasm), encoded by WP_067144653.1 or WP_067144914.1.
- H2O + Three disacharide linked murein units (pentapeptide crosslinked tetrapeptide (A2pm->D-ala) tetrapeptide corsslinked tetrapeptide (A2pm->D-ala)) (middle of chain) -> D-Alanine + Three disacharide linked murein units (tetrapeptide crosslinked tetrapeptide (A2pm->D-ala) & tetrapeptide corsslinked tetrapeptide (A2pm->D-ala)) (middle of chain) in the periplasm. Murein D,D-carboxypeptidase (murein5px4px4p) (periplasm) (EC 3.4.16.4), no gene assigned.

Genes: WP_067144653.1, WP_067144914.1, WP_067145419.1, WP_067145917.1, WP_067146772.1, WP_084399683.1

Subsystem: Murein Biosynthesis